Gluconeogenesis in Neisseria chenwenguii

Class: Carbohydrate biosynthesis. Proteins placed by automatic annotation (unreviewed entries).

Member: pyruvate, water dikinase (EC 2.7.9.2). Genes: BG910_09260 (A0A220S345)
  pyruvate + ATP + H2O = phosphoenolpyruvate + AMP + phosphate + 2 H(+) [RHEA:11364]
Member: glucose-6-phosphate isomerase (EC 5.3.1.9). Genes: pgi (BG910_00945, A0A220RZC3), pgi (BG910_07015, A0A220S2C2)
  alpha-D-glucose 6-phosphate = beta-D-fructose 6-phosphate [RHEA:11816]
Member: triose-phosphate isomerase (EC 5.3.1.1). Genes: tpiA (BG910_03355, A0A220S4Q3)
  D-glyceraldehyde 3-phosphate = dihydroxyacetone phosphate [RHEA:18585]
